L-phenylalanine biosynthesis in Fusarium tjaetaba

Class: Amino-acid biosynthesis. Proteins placed by automatic annotation (unreviewed entries).

Sub-pathway: phenylpyruvate from prephenate
Step 1 of 1: prephenate dehydratase (EC 4.2.1.51). Genes: FTJAE_4212 (A0A8H5RZA4)
  prephenate + H(+) = 3-phenylpyruvate + CO2 + H2O [RHEA:21648]
